Tetrahydrofolylpolyglutamate biosynthesis in Phytophthora sojae strain P6497

Class: Cofactor biosynthesis. Proteins placed by automatic annotation (unreviewed entries).

Member: tetrahydrofolate synthase (EC 6.3.2.17). Genes: PHYSODRAFT_560855 (G4ZKP3)
  (6S)-5,6,7,8-tetrahydrofolyl-(gamma-L-Glu)(n) + L-glutamate + ATP = (6S)-5,6,7,8-tetrahydrofolyl-(gamma-L-Glu)(n+1) + ADP + phosphate + H(+) [RHEA:10580]
